Vitamin E biosynthesis

Organism: Triticum aestivum
Source: Plant Reactome R-TAE-1119287; GO: vitamin E biosynthetic process (GO:0010189)

Inferred computationally, by protein orthology, from the curated rice pathway; names of forms and residue numbers follow that pathway's proteins.

Parent pathway: Cofactor biosyntheses

Steps (the source gives no order):

Reaction 1: Conversion of HPP to HGTA
Reaction: HPP + O2 => CO2 + HGTA
Location: cytosol
Catalyst: Homologues of 4-hydroxylphenyl pyruvate dehydrogenase/glyoxalase family protein, 4-hydroxyphenylpyruvate dioxygenase activity (EC 1.13.11.27)
Where:
  HPP = 3-(4-hydroxyphenyl)pyruvate
  HGTA = homogentisate
  Homologues of 4-hydroxylphenyl pyruvate dehydrogenase/glyoxalase family protein = any of LOC123136502, LOC123132423, LOC780622
Follows, from another pathway: Tyrosine aminotransferase (in tyrosine degradation I)
Leads on, in another pathway, to: Homogentisate 1,2-dioxygenase (in tyrosine degradation I)

Reaction 2: Conversion of MPBQ to DMPBQ
Reaction: 2-methyl-6-phytyl-1,4-benzoquinone + AdoMet => 2,3-dimethyl-6-phytyl-1,4-benzoquinone + AdoHcy
Location: chloroplast stroma
Catalyst: Homologues of MPBQ methyltransferase [chloroplast inner membrane], methyltransferase activity (EC 2.1.1)
Where:
  2-methyl-6-phytyl-1,4-benzoquinone = (R,R)-2-methyl-6-phytylhydroquinone
  AdoMet = S-adenosyl-L-methionine zwitterion
  2,3-dimethyl-6-phytyl-1,4-benzoquinone = (R,R)-2,3-dimethyl-6-phytylhydroquinone
  AdoHcy = S-adenosyl-L-homocysteine zwitterion
  Homologues of MPBQ methyltransferase = any of LOC123127840, LOC123144936, LOC123137605

Reaction 3: Conversion of gamma-tocopherol to alpha-tocopherol
Reaction: AdoMet + gamma-tocopherol => AdoHcy + alpha-tocopherol
Location: chloroplast stroma
Where:
  alpha-tocopherol = (R,R,R)-alpha-tocopherol

Reaction 4: Conversion of delta-tocopherol to beta-tocopherol
Reaction: delta-tocopherol + AdoMet => beta-tocopherol + AdoHcy
Location: chloroplast stroma
Catalyst: Homologues of delta-tocopherol methyltransferase, tocopherol C-methyltransferase activity (EC 2.1.1.95)
Where:
  Homologues of delta-tocopherol methyltransferase = any of LOC123128104, LOC123137891, LOC780621

Genes (9): LOC123127840, LOC123128104, LOC123132423, LOC123136502, LOC123137605, LOC123137891, LOC123144936, LOC780621, LOC780622